A KEGG organism pathway
Organism: Phytobacter sp. MRY16-398 (Prokaryotes > Bacteria > Enterobacteria > Phytobacter)
Projected from a reference pathway through KEGG orthologs, so not all of it need apply to this organism.

Reactions
* 2-Hydroxy-2,4-pentadienoate => 4-Hydroxy-2-oxopentanoate. 2-Hydroxy-2,4-pentadienoate + H2O <=> 4-Hydroxy-2-oxopentanoate (R02601, EC 4.2.1.80). Catalysed by 2-keto-4-pentenoate hydratase: mhpD (MRY16398_44950).
* (3S)-3-Hydroxyadipyl-CoA => 3-Oxoadipyl-CoA. (3S)-3-Hydroxyadipyl-CoA + NAD+ <=> 3-Oxoadipyl-CoA + NADH + H+ (R06941, EC 1.1.1.157). Catalysed by 3-hydroxybutyryl-CoA dehydrogenase: MRY16398_28330.
* Phenyllactate <=> Phenylpyruvate. Phenyllactate + NAD+ <=> Phenylpyruvate + NADH + H+ (R01370, EC 1.1.1.237). Catalysed by hydroxycarboxylate dehydrogenase B: MRY16398_42030, ybiC (MRY16398_29140).
* Phenylpyruvate <=> L-Phenylalanine. L-Phenylalanine + 2-Oxoglutarate <=> Phenylpyruvate + L-Glutamate (R00694, EC 2.6.1.1, 2.6.1.57, 2.6.1.9). Catalysed by aspartate aminotransferase: MRY16398_38060; histidinol-phosphate aminotransferase: hisC (MRY16398_22300), hisC (MRY16398_18240); aromatic-amino-acid transaminase: tyrB (MRY16398_06670), MRY16398_52450.
* D-Phenylalanine => Phenylpyruvate. D-Phenylalanine + H2O + Quinone <=> Phenylpyruvate + Ammonia + Hydroquinone (R01374, EC 1.4.5.1). Catalysed by D-amino-acid dehydrogenase: dadA (MRY16398_34390).
* D-Phenylalanine <=> Phenylpyruvate. D-Phenylalanine + 2-Oxoglutarate <=> Phenylpyruvate + D-Glutamate (R01582, EC 2.6.1.21). Catalysed by D-alanine transaminase: MRY16398_45000.
* 2-Phenylacetamide => Phenylacetic acid. 2-Phenylacetamide + H2O <=> Phenylacetic acid + Ammonia (R02540, EC 3.5.1.4). Catalysed by amidase: amiC (MRY16398_27920).
* L-Phenylalanine => N-Acetyl-L-phenylalanine. Acetyl-CoA + L-Phenylalanine <=> CoA + N-Acetyl-L-phenylalanine (R00693, EC 2.3.1.53). Catalysed by L-phenylalanine/L-methionine N-acetyltransferase: MRY16398_03590.
* L-Phenylalanine => 2-Phenylacetamide. L-Phenylalanine + Oxygen <=> 2-Phenylacetamide + CO2 (R00698, EC 1.11.1.21). Catalysed by catalase-peroxidase: katG (MRY16398_33280).
* Phenyllactate <=> Phenylpyruvate. Phenyllactate + NADP+ <=> Phenylpyruvate + NADPH + H+ (R01371, EC 1.1.1.237). Catalysed by hydroxycarboxylate dehydrogenase B: MRY16398_42030, ybiC.

The pathway described above: Phenylalanine metabolism - Phytobacter sp. MRY16-398
KEGG pathway mety00360
Class: Metabolism > Amino acid metabolism
